A KEGG organism pathway
Organism: Schinkia acidoalkalinis CFF1
The steps and any description are KEGG's general ones. This genome's genes are matched to them by orthology.
Only part of this genome's gene assignments is listed here.

[Reactions]
- 6,7-Dimethyl-8-(D-ribityl)lumazine => Riboflavin. 2 6,7-Dimethyl-8-(D-ribityl)lumazine <=> Riboflavin + 5-Amino-6-(1-D-ribitylamino)uracil (R00066, EC 2.5.1.9). Catalysed by riboflavin synthase: ribE (ACNQFZ_14490).

The pathway described above: Riboflavin metabolism - Schinkia acidoalkalinis CFF1
KEGG pathway sacl00740
Class: Metabolism > Metabolism of cofactors and vitamins
